Organism: Mus musculus (translated from human by orthology)
Evidence: text mining, prediction, high-throughput screens or automatic expansion of pathway diagrams; not curated as such by hand

Text-mined or predicted regulation:
1. Transcription factors without a cited paper, each regulates transcription of [this gene product]: Ctcf [ENCODE-proximal, HOCOMOCO, JASPAR, PAZAR, DoRothEA confidence C]

Target: Btbd17
Identifier: Q9DB72
Protein name: BTB/POZ domain-containing protein 17